Lactococcus lactis 1064-C11: enzymatic reactions outside pathways, EC 5.1

Source: Lactococcus_lactis_1064_C11_PGDB

Reactions:
- D-erythrose 4-phosphate <=> D-threose 4-phosphate (EC 5.1.3.1; RXN-22715)
   enzyme: Ribulose-phosphate 3-epimerase, encoded by rpe (PPHIGDPK_01585)
- α-D-glucopyranose <=> β-D-glucopyranose (EC 5.1.3.3; ALDOSE-1-EPIMERASE-RXN; spontaneous)
   enzyme: Aldose 1-epimerase, encoded by mro (PPHIGDPK_01632)
- UDP-N-acetyl-α-D-glucosamine <=> UDP-N-acetyl-α-D-mannosamine (EC 5.1.3.14; UDPGLCNACEPIM-RXN)
   enzyme: UDP-N-acetylglucosamine 2-epimerase, encoded by mnaA (PPHIGDPK_01358)
- α-maltose <=> β-maltose (EC 5.1.3.21; 5.1.3.21-RXN)
   enzyme: Maltose epimerase, encoded by PPHIGDPK_02247
- an N-acyl-D-glucosamine 6-phosphate <=> an N-acyl-α-D-mannosamine 6-phosphate (EC 5.1.3.9; 5.1.3.9-RXN)
   enzyme: Putative N-acetylmannosamine-6-phosphate 2-epimerase, encoded by nanE (PPHIGDPK_00146)
- L-aspartate => D-aspartate (EC 5.1.1.13; ASPARTATE-RACEMASE-RXN)
   enzyme: Aspartate racemase, encoded by PPHIGDPK_00791
